Folate Metabolism in Marinomonas profundimaris D104
Subsystem of EMBL GEMs Marinomonas profundimaris D104, a genome-scale metabolic model of Marinomonas profundimaris D104. It holds 10 reactions and 10 genes.
The model file names no subsystems; reactions are grouped by the subsystem or pathway that their identifiers have in BiGG, VMH, KEGG or MetaCyc, so a group may be only a fragment of its pathway.

1. Alkaline phosphatase  Dihydroneopterin, EC 3.1.3.1
   2-Amino-4-hydroxy-6-(erythro-1,2,3-trihydroxypropyl)dihydropteridine triphosphate + 3 H2O -> Dihydroneopterin + 2 H+ + 3 Phosphate  (cytosol)
   Genes: WP_024023841.1

2. Dihydrofolate reductase
   7,8-Dihydrofolate + NADP+ <-> NADPH + Folate  (cytosol)
   Genes: WP_024023459.1

3. Glycolaldehyde dehydrogenase, EC 1.2.1.21
   Glycolaldehyde + H2O + NAD+ -> Glycolate + 2 H+ + NADH  (cytosol)
   Genes: WP_024022342.1

4. 2-amino-4-hydroxy-6-hydroxymethyldihydropteridine diphosphokinase
   ATP + 2 Amino 4 hydroxy 6 hydroxymethyl 7 8 dihydropteridine -> AMP + H+ + 2 Amino 4 hydroxy 6 hydroxymethyl 7 8 dihydropteridine diphosphate  (cytosol)
   Genes: WP_024025603.1

5. Dihydropteroate synthase, EC 2.5.1.15
   4-Aminobenzoate + 2 Amino 4 hydroxy 6 hydroxymethyl 7 8 dihydropteridine diphosphate -> Dihydropteroate + Diphosphate  (cytosol)
   Genes: WP_024023008.1

6. Methylenetetrahydrofolate dehydrogenase (NADP), EC 1.5.1.5
   5,10-Methylenetetrahydrofolate + NADP+ <-> 5,10-Methenyltetrahydrofolate + NADPH  (cytosol)
   Genes: WP_024023445.1

7. Methenyltetrahydrofolate cyclohydrolase, EC 3.5.4.9
   H2O + 5,10-Methenyltetrahydrofolate <-> 10-Formyltetrahydrofolate + H+  (cytosol)
   Genes: WP_024023445.1

8. Formyltetrahydrofolate deformylase, EC 3.5.1.10
   10-Formyltetrahydrofolate + H2O -> Formate + H+ + 5,6,7,8-Tetrahydrofolate  (cytosol)
   Genes: WP_024022613.1 or WP_024022871.1

9. Tetrahydrofolate aminomethyltransferase, EC 2.1.2.10
   H2O + 5,10-Methenyltetrahydrofolate -> 5-Formyltetrahydrofolate + H+  (cytosol)
   Genes: WP_024022790.1

10. Aminomethyltransferase, EC 2.1.2.10
   5-Formyltetrahydrofolate + H+ -> H2O + 5,10-Methenyltetrahydrofolate  (cytosol)
   Genes: WP_024025059.1